L-cysteine biosynthesis in Iodidimonas nitroreducens

Class: Amino-acid biosynthesis. Proteins placed by automatic annotation (unreviewed entries).

Sub-pathway: L-cysteine from L-serine
Step 2 of 2: cysteine synthase (EC 2.5.1.47). Genes: cysK (JCM17846_17310, A0A5A7NAI9)
  O-acetyl-L-serine + hydrogen sulfide = L-cysteine + acetate [RHEA:14829]
